External stimuli response > pathogen > pattern-triggered immunity (PTI) network > bacterial elicitor response > FLS2-BAK1 flagellin receptor complex > flagellin receptor protein kinase component (FLS2)
Salvia bowleyana, MapMan bin assignment (PLAZA 5.0)

Identifier: 26.9.1.1.1.1
Parent bin: External stimuli response > pathogen > pattern-triggered immunity (PTI) network > bacterial elicitor response > FLS2-BAK1 flagellin receptor complex

Genes assigned to this bin (1):
- SalBow7G1819
